ABC transporters - Acipenser ruthenus (sterlet)
KEGG pathway arut02010
Organism: Acipenser ruthenus (sterlet) (Eukaryotes > Animals > Fishes > other Actinopterygii)
Genes are placed on KEGG's reference pathway by orthology. The organism may not use every step.
Class: Environmental Information Processing > Membrane transport

## Genes
- cftr (117415934): cystic fibrosis transmembrane conductance regulator [K05031; EC 5.6.1.6]
- 117419968: cystic fibrosis transmembrane conductance regulator-like [K05031; EC 5.6.1.6]
- 117432376: ATP-binding cassette sub-family C member 8-like isoform X1 [K05032]
- 117434723: ATP-binding cassette sub-family C member 8-like [K05032]
- abcc9 (117415585): ATP-binding cassette sub-family C member 9 [K05033]
- 117419805: ATP-binding cassette sub-family C member 9-like [K05033]
- 117401321: phospholipid-transporting ATPase ABCA1-like isoform X1 [K05641]
- 117408622: phospholipid-transporting ATPase ABCA1-like [K05641]
- 117420799: phospholipid-transporting ATPase ABCA1-like [K05641]
- 117428827: phospholipid-transporting ATPase ABCA1-like [K05641]
- 117396916: ATP-binding cassette sub-family A member 2 [K05642]
- 117974022: ATP-binding cassette sub-family A member 2-like [K05642]
- 117418361: ATP-binding cassette sub-family A member 3-like [K05643]
- 117973724: ATP-binding cassette sub-family A member 3-like [K05643]
- 117408296: retinal-specific phospholipid-transporting ATPase ABCA4-like [K05644]
- abca4b (117417235): LOW QUALITY PROTEIN: retinal-specific phospholipid-transporting ATPase ABCA4 [K05644]
- abca12 (117413121): ATP-binding cassette sub-family A member 12 isoform X1 [K05646]
- 117426969: uncharacterized protein LOC117426969 [K05646]
- 117423328: LOW QUALITY PROTEIN: ATP-binding cassette sub-family A member 5-like [K05648]
- abca5 (117424696): ATP-binding cassette sub-family A member 5 isoform X1 [K05648]
- 117433949: antigen peptide transporter 1 [K05653; EC 7.4.2.14]
- 117962717: antigen peptide transporter 1-like [K05653; EC 7.4.2.14]
- 117433950: antigen peptide transporter 2 [K05654; EC 7.4.2.14]
- 117433951: antigen peptide transporter 2-like [K05654; EC 7.4.2.14]
- 117964811: antigen peptide transporter 2-like [K05654; EC 7.4.2.14]
- 117971423: antigen peptide transporter 2-like [K05654; EC 7.4.2.14]
- abcb8 (117435519): mitochondrial potassium channel ATP-binding subunit [K05655]
- 117427024: ATP-binding cassette sub-family B member 9-like [K05656]
- 117427652: ATP-binding cassette sub-family B member 9 [K05656]
- abcb10 (117411443): LOW QUALITY PROTEIN: ATP-binding cassette sub-family B member 10, mitochondrial [K05657]
- 117394709: ATP-dependent translocase ABCB1-like isoform X1 [K05658; EC 7.6.2.2]
- 117400291: LOW QUALITY PROTEIN: ATP-dependent translocase ABCB1-like [K05658; EC 7.6.2.2]
- abcb5 (117394851): LOW QUALITY PROTEIN: ATP-dependent translocase ABCB1 [K05660]
- abcb6a (117412335): ATP-binding cassette, sub-family B (MDR/TAP), member 6a [K05661]
- abcb7 (117430792): ATP-binding cassette sub-family B member 7, mitochondrial [K05662]
- 117414109: bile salt export pump-like isoform X1 [K05664]
- 117426689: LOW QUALITY PROTEIN: bile salt export pump-like [K05664]
- 117426762: bile salt export pump-like isoform X2 [K05664]
- 117418189: multidrug resistance-associated protein 1-like [K05665; EC 7.6.2.3]
- 117418294: multidrug resistance-associated protein 1-like isoform X1 [K05665; EC 7.6.2.3]
- 117431639: multidrug resistance-associated protein 1-like [K05665; EC 7.6.2.3]
- 117431640: multidrug resistance-associated protein 1-like isoform X1 [K05665; EC 7.6.2.3]
- abcc2 (117415895): canalicular multispecific organic anion transporter 1 [K05666]
- 117423399: canalicular multispecific organic anion transporter 2-like isoform X1 [K05667]
- 117424517: canalicular multispecific organic anion transporter 2-like isoform X1 [K05667]
- 117412677: multidrug resistance-associated protein 5-like isoform X1 [K05668]
- 117416551: multidrug resistance-associated protein 5 isoform X1 [K05668]
- 117423606: multidrug resistance-associated protein 5-like [K05668]
- 117430794: multidrug resistance-associated protein 5-like isoform X1 [K05668]
- 117406238: multidrug resistance-associated protein 1-like [K05670]
- 117407203: canalicular multispecific organic anion transporter 1-like isoform X1 [K05670]
- 117424240: multidrug resistance-associated protein 9-like [K05672]
- 117424999: multidrug resistance-associated protein 9-like [K05672]
- 117405927: multidrug resistance-associated protein 4-like isoform X1 [K05673]
- 117407346: multidrug resistance-associated protein 4-like [K05673]
- abcc10 (117411237): multidrug resistance-associated protein 7 [K05674]
- abcd1 (117401586): LOW QUALITY PROTEIN: ATP-binding cassette sub-family D member 1 [K05675; EC 7.6.2.4]
- 117416152: ATP-binding cassette sub-family D member 2-like [K05676; EC 7.6.2.4]
- 117419848: ATP-binding cassette sub-family D member 2-like [K05676; EC 7.6.2.4]
- 117411006: ATP-binding cassette sub-family D member 3-like [K05677; EC 7.6.2.4]
- 117417416: ATP-binding cassette sub-family D member 3 [K05677; EC 7.6.2.4]
- 117418797: ATP-binding cassette sub-family D member 4-like isoform X1 [K05678; EC 7.6.2.8]
- 117422714: ATP-binding cassette sub-family D member 4-like isoform X1 [K05678; EC 7.6.2.8]
- 117405259: ATP-binding cassette sub-family G member 1 [K05679]
- 117962464: ATP-binding cassette sub-family G member 1 [K05679]
- 117397059: ATP-binding cassette sub-family G member 4-like isoform X1 [K05680]
- 117966515: ATP-binding cassette sub-family G member 4-like [K05680]
- 117966626: ATP-binding cassette sub-family G member 4-like isoform X1 [K05680]
- abcg2a (117418364): broad substrate specificity ATP-binding cassette transporter ABCG2a [K05681]
- 117418580: broad substrate specificity ATP-binding cassette transporter ABCG2-like [K05681]
- 117421051: broad substrate specificity ATP-binding cassette transporter ABCG2-like [K05681]
- 117429577: ABC transporter G family member 14-like [K05681]
- 117964385: ABC transporter G family member 14-like [K05681]
- abcg5 (117402213): ATP-binding cassette sub-family G member 5 [K05683]
- abcg8 (117402743): ATP-binding cassette sub-family G member 8 isoform X1 [K05684]
